Geraniol degradation in Bacteroides salyersiae CL02T12C01
Subsystem of AGORA2 Bacteroides salyersiae CL02T12C01, a genome-scale metabolic model of Bacteroides salyersiae CL02T12C01, version 2.01. It holds 3 reactions and 6 genes.

reaction | equation | compartment | EC | gene rule | PMID
GDPDPL: geranyl-diphosphate diphosphate-lyase [(3R)-linalool-forming] | Geranyl diphosphate + H2O <-> (3R)-Linalool + Diphosphate | cytosol | - | HMPREF1071_RS20585 or RB604_RS00040 | -
GRNLOR: geranial:NAD+ oxidoreductase | H2O + NAD+ + trans-Citral <-> Geranic acid + 2 H+ + NADH | cytosol | - | RB604_RS06215 or HMPREF1071_RS05950 | -
HMPGCOAAL: 3-hydroxy-3-(4-methylpent-3-en-1-yl)glutaryl-CoA acetate-lyase | 3-Hydroxy-3-(4-methylpent-3-en-1-yl)glutaryl-CoA <-> 7-Methyl-3-oxo-6-octenoyl-CoA + Acetate | cytosol | - | HMPREF1071_RS12450 or RB604_RS12605 | -

Genes: HMPREF1071_RS20585, RB604_RS00040, RB604_RS06215, HMPREF1071_RS05950, HMPREF1071_RS12450, RB604_RS12605